Butanoate metabolism - Nocardia arthritidis
KEGG pathway nah00650
Organism: Nocardia arthritidis (Prokaryotes > Bacteria > Actinomycetota > Nocardia)
Derived from the reference map by orthology, which does not show that the pathway is active here.
Only part of this genome's gene assignments is listed here.
Class: Metabolism > Carbohydrate metabolism

## GABA (gamma-Aminobutyrate) shunt (module M00027, complete in this genome)
Step 1: L-Glutamate => 4-Aminobutanoate. L-Glutamate <=> 4-Aminobutanoate + CO2 (R00261, EC 4.1.1.15). Catalysed by glutamate decarboxylase: F5544_03065, F5544_31235.
Step 2: 4-Aminobutanoate <=> Succinate semialdehyde. 4-Aminobutanoate + 2-Oxoglutarate <=> Succinate semialdehyde + L-Glutamate (R01648, EC 2.6.1.19). Catalysed by 4-aminobutyrate aminotransferase / (S)-3-amino-2-methylpropionate transaminase / 5-aminovalerate transaminase: gabT (F5544_17700).
Step 3: Succinate semialdehyde => Succinate. Succinate semialdehyde + NAD+ + H2O <=> Succinate + NADH + H+ (R00713, EC 1.2.1.16, 1.2.1.24). Catalysed by succinate-semialdehyde dehydrogenase / glutarate-semialdehyde dehydrogenase: F5544_04785, F5544_17705, F5544_27045, F5544_40235; succinate-semialdehyde dehydrogenase: F5544_26980. Alternatively: Succinate semialdehyde + NADP+ + H2O <=> Succinate + NADPH + H+ (R00714, EC 1.2.1.16, 1.2.1.79). Catalysed by succinate-semialdehyde dehydrogenase / glutarate-semialdehyde dehydrogenase: F5544_04785, F5544_17705, F5544_27045, F5544_40235; succinate-semialdehyde dehydrogenase: F5544_26980.

## Ketone body biosynthesis, acetyl-CoA => acetoacetate/3-hydroxybutyrate/acetone (module M00088, partly present)
Step 1: Acetyl-CoA <=> Acetoacetyl-CoA. 2 Acetyl-CoA <=> CoA + Acetoacetyl-CoA (R00238, EC 2.3.1.9). Catalysed by acetyl-CoA C-acetyltransferase: F5544_01510, F5544_02735, F5544_02800, F5544_02820, F5544_07625, F5544_38930, F5544_43720, F5544_44045.
Step 2: Acetoacetyl-CoA + Acetyl-CoA => (S)-3-Hydroxy-3-methylglutaryl-CoA. (S)-3-Hydroxy-3-methylglutaryl-CoA + CoA <=> Acetyl-CoA + H2O + Acetoacetyl-CoA (R01978, EC 2.3.3.10). Catalysed by hydroxymethylglutaryl-CoA synthase: F5544_04345, F5544_24660.
Step 3: (S)-3-Hydroxy-3-methylglutaryl-CoA => Acetoacetate + Acetyl-CoA. (S)-3-Hydroxy-3-methylglutaryl-CoA <=> Acetyl-CoA + Acetoacetate (R01360, EC 4.1.3.4). Catalysed by hydroxymethylglutaryl-CoA lyase: F5544_37285.
Step 4: Acetoacetate <=> (R)-3-Hydroxybutanoate. (R)-3-Hydroxybutanoate + NAD+ <=> Acetoacetate + NADH + H+ (R01361, EC 1.1.1.30). Catalysed by 3-hydroxybutyrate dehydrogenase: F5544_40500.
Step 5: From the product of step 3: Acetoacetate => Acetone. Reaction R01366.

## Further reactions
Acetoacetate => Acetoacetyl-CoA. ATP + Acetoacetate + CoA <=> AMP + Diphosphate + Acetoacetyl-CoA (R01357, EC 6.2.1.16). Catalysed by acetoacetyl-CoA synthetase: F5544_40535.
Succinate <=> Fumarate. Quinone + Succinate <=> Hydroquinone + Fumarate (R02164, EC 1.3.5.1). Catalysed by succinate dehydrogenase flavoprotein subunit: F5544_06430, F5544_44975; succinate dehydrogenase iron-sulfur subunit: sdhB (F5544_06425), F5544_44980; succinate dehydrogenase cytochrome b subunit: sdhC (F5544_06440).
(R)-Malate <=> Pyruvate. (R)-Malate + NAD+ <=> Pyruvate + CO2 + NADH + H+ (R00215, EC 1.1.1.83). Catalysed by tartrate dehydrogenase/decarboxylase / D-malate dehydrogenase: F5544_25175.
Pyruvate => (S)-2-Acetolactate. (S)-2-Acetolactate + CO2 <=> 2 Pyruvate (R00226, EC 2.2.1.6). Catalysed by acetolactate synthase I/II/III large subunit: F5544_09815, F5544_32060, F5544_34535, F5544_44430; acetolactate synthase I/III small subunit: ilvN (F5544_34530).
(R)-Acetoin <=> (R,R)-Butane-2,3-diol. (R,R)-Butane-2,3-diol + NAD+ <=> (R)-Acetoin + NADH + H+ (R02946, EC 1.1.1.4). Catalysed by (R,R)-butanediol dehydrogenase / meso-butanediol dehydrogenase / diacetyl reductase: F5544_30720.
Diacetyl => (R)-Acetoin. (R)-Acetoin + NAD+ <=> Diacetyl + NADH + H+ (R02855, EC 1.1.1.303). Catalysed by (R,R)-butanediol dehydrogenase / meso-butanediol dehydrogenase / diacetyl reductase: F5544_30720.
Pyruvate => Acetyl-CoA. 2 Reduced ferredoxin + Acetyl-CoA + CO2 + 2 H+ <=> 2 Oxidized ferredoxin + Pyruvate + CoA (R01196, EC 1.2.7.11). Catalysed by 2-oxoglutarate/2-oxoacid ferredoxin oxidoreductase subunit alpha: F5544_28135; 2-oxoglutarate/2-oxoacid ferredoxin oxidoreductase subunit beta: F5544_28140.
Butanal => Butanoyl-CoA. Butanal + CoA + NAD+ <=> Butanoyl-CoA + NADH + H+ (R01172, EC 1.2.1.10). Catalysed by acetaldehyde dehydrogenase: F5544_02615.
Crotonoyl-CoA <=> (S)-3-Hydroxybutanoyl-CoA. (S)-3-Hydroxybutanoyl-CoA <=> Crotonoyl-CoA + H2O (R03026, EC 4.2.1.150, 4.2.1.17). Catalysed by enoyl-CoA hydratase: F5544_07190, F5544_34830; short-chain-enoyl-CoA hydratase: F5544_22140; 3-hydroxyacyl-CoA dehydrogenase / enoyl-CoA hydratase / 3-hydroxybutyryl-CoA epimerase: F5544_01515.
(S)-3-Hydroxybutanoyl-CoA <=> Acetoacetyl-CoA. (S)-3-Hydroxybutanoyl-CoA + NAD+ <=> Acetoacetyl-CoA + NADH + H+ (R01975, EC 1.1.1.35). Catalysed by 3-hydroxyacyl-CoA dehydrogenase: F5544_39880; 3-hydroxyacyl-CoA dehydrogenase / enoyl-CoA hydratase / 3-hydroxybutyryl-CoA epimerase: F5544_01515.
(S)-3-Hydroxybutanoyl-CoA <=> Acetoacetyl-CoA. (S)-3-Hydroxybutanoyl-CoA + NADP+ <=> Acetoacetyl-CoA + NADPH + H+ (R01976, EC 1.1.1.157). Catalysed by 3-hydroxybutyryl-CoA dehydrogenase: F5544_41665.
(S)-3-Hydroxybutanoyl-CoA <=> (R)-3-Hydroxybutanoyl-CoA (R03276, EC 5.1.2.3). Catalysed by 3-hydroxyacyl-CoA dehydrogenase / enoyl-CoA hydratase / 3-hydroxybutyryl-CoA epimerase: F5544_01515.
Crotonoyl-CoA => Butanoyl-CoA. Butanoyl-CoA + NADP+ <=> Crotonoyl-CoA + NADPH + H+ (R09738, EC 1.3.1.86). Catalysed by crotonyl-CoA reductase: ccrA (F5544_31360).
(R)-3-Hydroxybutanoyl-CoA <=> Poly-beta-hydroxybutyrate. n (R)-3-Hydroxybutanoyl-CoA <=> Poly-beta-hydroxybutyrate + n CoA (R04254, EC 2.3.1.304). Catalysed by poly[(R)-3-hydroxyalkanoate] polymerase subunit PhaC: F5544_36770.
meso-2,3-Butanediol <=> (S)-Acetoin. meso-2,3-Butanediol + NAD+ <=> (S)-Acetoin + NADH + H+ (R10504, EC 1.1.1.-). Catalysed by (R,R)-butanediol dehydrogenase / meso-butanediol dehydrogenase / diacetyl reductase: F5544_30720.

## Modules complete in this genome
GABA (gamma-Aminobutyrate) shunt (M00027)
